Pathway: Valine, leucine and isoleucine degradation - Virgibacillus sp. 6R
KEGG pathway vig00280
Organism: Virgibacillus sp. 6R (Prokaryotes > Bacteria > Bacilli > Virgibacillus)
The steps and any description are KEGG's general ones. This genome's genes are matched to them by orthology.
Class: Metabolism > Amino acid metabolism

Leucine degradation, leucine => acetoacetate + acetyl-CoA (module M00036, partly present)
(1) L-Leucine <=> 4-Methyl-2-oxopentanoate. L-Leucine + 2-Oxoglutarate <=> 4-Methyl-2-oxopentanoate + L-Glutamate (R01090, EC 2.6.1.42). Catalysed by branched-chain amino acid aminotransferase: BKP57_04590.
(2) 4-Methyl-2-oxopentanoate + Enzyme N6-(lipoyl)lysine => [Dihydrolipoyllysine-residue (2-methylpropanoyl)transferase] S-(3-methylbutanoyl)dihydrolipoyllysine. 4-Methyl-2-oxopentanoate + Thiamin diphosphate <=> 3-Methyl-1-hydroxybutyl-ThPP + CO2 (R07601, EC 1.2.4.4). Catalysed by 2-oxoisovalerate dehydrogenase E1 component subunit alpha: BKP57_00595, BKP57_13060; 2-oxoisovalerate dehydrogenase E1 component subunit beta: BKP57_00590, BKP57_13065. Then: 3-Methyl-1-hydroxybutyl-ThPP + Enzyme N6-(lipoyl)lysine <=> [Dihydrolipoyllysine-residue (2-methylpropanoyl)transferase] S-(3-methylbutanoyl)dihydrolipoyllysine + Thiamin diphosphate (R07602, EC 1.2.4.4). Catalysed by 2-oxoisovalerate dehydrogenase E1 component subunit alpha: BKP57_00595, BKP57_13060; 2-oxoisovalerate dehydrogenase E1 component subunit beta: BKP57_00590, BKP57_13065.
(3) [Dihydrolipoyllysine-residue (2-methylpropanoyl)transferase] S-(3-methylbutanoyl)dihydrolipoyllysine => 3-Methylbutanoyl-CoA + Enzyme N6-(dihydrolipoyl)lysine. 3-Methylbutanoyl-CoA + Enzyme N6-(dihydrolipoyl)lysine <=> CoA + [Dihydrolipoyllysine-residue (2-methylpropanoyl)transferase] S-(3-methylbutanoyl)dihydrolipoyllysine (R04097, EC 2.3.1.168). Catalysed by 2-oxoisovalerate dehydrogenase E2 component (dihydrolipoyl transacylase): BKP57_00585, BKP57_13070.
(4) Enzyme N6-(dihydrolipoyl)lysine => Enzyme N6-(lipoyl)lysine. Enzyme N6-(dihydrolipoyl)lysine + NAD+ <=> Enzyme N6-(lipoyl)lysine + NADH + H+ (R07618, EC 1.8.1.4). Catalysed by dihydrolipoyl dehydrogenase: BKP57_00600, BKP57_13075, BKP57_19200.
(5) From the product of step 3: 3-Methylbutanoyl-CoA => 3-Methylcrotonyl-CoA. 3-Methylbutanoyl-CoA + FAD <=> 3-Methylcrotonyl-CoA + FADH2 (R04095, EC 1.3.8.7). Catalysed by acyl-CoA dehydrogenase: BKP57_16445.
(6) 3-Methylcrotonyl-CoA => 3-Methylglutaconyl-CoA. Reaction R04138. No gene is listed for this step.
(7) 3-Methylglutaconyl-CoA <=> (S)-3-Hydroxy-3-methylglutaryl-CoA. Reaction R02085. No gene is listed for this step.
(8) (S)-3-Hydroxy-3-methylglutaryl-CoA => Acetoacetate. (S)-3-Hydroxy-3-methylglutaryl-CoA <=> Acetyl-CoA + Acetoacetate (R01360, EC 4.1.3.4). Catalysed by hydroxymethylglutaryl-CoA lyase: BKP57_04420.

Further reactions
* Propanoyl-CoA => (S)-Methylmalonyl-CoA. ATP + Propanoyl-CoA + HCO3- <=> ADP + Orthophosphate + (S)-Methylmalonyl-CoA (R01859, EC 6.4.1.3). Catalysed by propionyl-CoA carboxylase beta subunit: BKP57_00565, BKP57_04885.
* (S)-Methylmalonyl-CoA <=> (R)-Methylmalonyl-CoA. (R)-Methylmalonyl-CoA <=> (S)-Methylmalonyl-CoA (R02765, EC 5.1.99.1). Catalysed by methylmalonyl-CoA/ethylmalonyl-CoA epimerase: BKP57_00570.
* L-Leucine <=> 4-Methyl-2-oxopentanoate. L-Leucine + H2O + NAD+ <=> 4-Methyl-2-oxopentanoate + Ammonia + NADH + H+ (R01088, EC 1.4.1.9). Catalysed by leucine dehydrogenase: BKP57_00610.
* 3-Methyl-2-oxobutanoic acid + Thiamin diphosphate => 2-Methyl-1-hydroxypropyl-ThPP. 3-Methyl-2-oxobutanoic acid + Thiamin diphosphate <=> 2-Methyl-1-hydroxypropyl-ThPP + CO2 (R07599, EC 1.2.4.4). Catalysed by 2-oxoisovalerate dehydrogenase E1 component subunit alpha: BKP57_00595, BKP57_13060; 2-oxoisovalerate dehydrogenase E1 component subunit beta: BKP57_00590, BKP57_13065.
* 2-Methyl-1-hydroxypropyl-ThPP + Enzyme N6-(lipoyl)lysine <=> [Dihydrolipoyllysine-residue (2-methylpropanoyl)transferase] S-(2-methylpropanoyl)dihydrolipoyllysine + Thiamin diphosphate (R07600, EC 1.2.4.4). Catalysed by 2-oxoisovalerate dehydrogenase E1 component subunit alpha: BKP57_00595, BKP57_13060; 2-oxoisovalerate dehydrogenase E1 component subunit beta: BKP57_00590, BKP57_13065.
* (S)-3-Methyl-2-oxopentanoic acid + Thiamin diphosphate => 2-Methyl-1-hydroxybutyl-ThPP. (S)-3-Methyl-2-oxopentanoic acid + Thiamin diphosphate <=> 2-Methyl-1-hydroxybutyl-ThPP + CO2 (R07603, EC 1.2.4.4). Catalysed by 2-oxoisovalerate dehydrogenase E1 component subunit alpha: BKP57_00595, BKP57_13060; 2-oxoisovalerate dehydrogenase E1 component subunit beta: BKP57_00590, BKP57_13065.
* Enzyme N6-(lipoyl)lysine + 2-Methyl-1-hydroxybutyl-ThPP => [Dihydrolipoyllysine-residue (2-methylpropanoyl)transferase] S-(2-methylbutanoyl)dihydrolipoyllysine + Thiamin diphosphate. 2-Methyl-1-hydroxybutyl-ThPP + Enzyme N6-(lipoyl)lysine <=> [Dihydrolipoyllysine-residue (2-methylpropanoyl)transferase] S-(2-methylbutanoyl)dihydrolipoyllysine + Thiamin diphosphate (R07604, EC 1.2.4.4). Catalysed by 2-oxoisovalerate dehydrogenase E1 component subunit alpha: BKP57_00595, BKP57_13060; 2-oxoisovalerate dehydrogenase E1 component subunit beta: BKP57_00590, BKP57_13065.
* [Dihydrolipoyllysine-residue (2-methylpropanoyl)transferase] S-(2-methylbutanoyl)dihydrolipoyllysine => (S)-2-Methylbutanoyl-CoA + Enzyme N6-(dihydrolipoyl)lysine. (S)-2-Methylbutanoyl-CoA + Enzyme N6-(dihydrolipoyl)lysine <=> CoA + [Dihydrolipoyllysine-residue (2-methylpropanoyl)transferase] S-(2-methylbutanoyl)dihydrolipoyllysine (R03174, EC 2.3.1.168). Catalysed by 2-oxoisovalerate dehydrogenase E2 component (dihydrolipoyl transacylase): BKP57_00585, BKP57_13070.
* (S)-2-Methylbutanoyl-CoA => 2-Methylbut-2-enoyl-CoA. (S)-2-Methylbutanoyl-CoA + Acceptor <=> 2-Methylbut-2-enoyl-CoA + Reduced acceptor (R03172, EC 1.3.8.1, 1.3.8.7). Catalysed by butyryl-CoA dehydrogenase: BKP57_08405; acyl-CoA dehydrogenase: BKP57_16445.
* 2-Methylbut-2-enoyl-CoA => (2S,3S)-3-Hydroxy-2-methylbutanoyl-CoA. (2S,3S)-3-Hydroxy-2-methylbutanoyl-CoA <=> 2-Methylbut-2-enoyl-CoA + H2O (R04204, EC 4.2.1.17). Catalysed by enoyl-CoA hydratase: BKP57_15990.
* (2S,3S)-3-Hydroxy-2-methylbutanoyl-CoA <=> 2-Methylacetoacetyl-CoA. (2S,3S)-3-Hydroxy-2-methylbutanoyl-CoA + NAD+ <=> 2-Methylacetoacetyl-CoA + NADH + H+ (R04203, EC 1.1.1.178, 1.1.1.35). Catalysed by 3-hydroxyacyl-CoA dehydrogenase / 3-hydroxy-2-methylbutyryl-CoA dehydrogenase: BKP57_16440.
* 2-Methylacetoacetyl-CoA => Propanoyl-CoA + Acetyl-CoA. Propanoyl-CoA + Acetyl-CoA <=> CoA + 2-Methylacetoacetyl-CoA (R00927, EC 2.3.1.16). Catalysed by acetyl-CoA acyltransferase: BKP57_16450, BKP57_18145.
* Acetyl-CoA <=> Acetoacetyl-CoA. 2 Acetyl-CoA <=> CoA + Acetoacetyl-CoA (R00238, EC 2.3.1.16, 2.3.1.9). Catalysed by acetyl-CoA C-acetyltransferase: BKP57_08420; acetyl-CoA acyltransferase: BKP57_16450, BKP57_18145.
* Acetyl-CoA + Acetoacetyl-CoA => (S)-3-Hydroxy-3-methylglutaryl-CoA. (S)-3-Hydroxy-3-methylglutaryl-CoA + CoA <=> Acetyl-CoA + H2O + Acetoacetyl-CoA (R01978, EC 2.3.3.10). Catalysed by hydroxymethylglutaryl-CoA synthase: BKP57_18495.
* [Dihydrolipoyllysine-residue (2-methylpropanoyl)transferase] S-(2-methylpropanoyl)dihydrolipoyllysine => 2-Methylpropanoyl-CoA + Enzyme N6-(dihydrolipoyl)lysine. 2-Methylpropanoyl-CoA + Enzyme N6-(dihydrolipoyl)lysine <=> CoA + [Dihydrolipoyllysine-residue (2-methylpropanoyl)transferase] S-(2-methylpropanoyl)dihydrolipoyllysine (R02662, EC 2.3.1.168). Catalysed by 2-oxoisovalerate dehydrogenase E2 component (dihydrolipoyl transacylase): BKP57_00585, BKP57_13070.
* 2-Methylpropanoyl-CoA => 2-Methylprop-2-enoyl-CoA. 2-Methylpropanoyl-CoA + Acceptor <=> 2-Methylprop-2-enoyl-CoA + Reduced acceptor (R02661, EC 1.3.8.1, 1.3.8.7). Catalysed by butyryl-CoA dehydrogenase: BKP57_08405; acyl-CoA dehydrogenase: BKP57_16445.
* 2-Methylprop-2-enoyl-CoA => (S)-3-Hydroxyisobutyryl-CoA. 2-Methylprop-2-enoyl-CoA + H2O <=> (S)-3-Hydroxyisobutyryl-CoA (R04224, EC 4.2.1.17). Catalysed by enoyl-CoA hydratase: BKP57_15990.
* (S)-3-Hydroxyisobutyrate <=> (S)-Methylmalonate semialdehyde. (S)-3-Hydroxyisobutyrate + NAD+ <=> (S)-Methylmalonate semialdehyde + NADH + H+ (R05066, EC 1.1.1.31). Catalysed by 3-hydroxyisobutyrate dehydrogenase: BKP57_04450.
* (S)-Methylmalonate semialdehyde => Methylmalonate. (S)-Methylmalonate semialdehyde + NAD+ + H2O <=> Methylmalonate + NADH + H+ (R03869, EC 1.2.1.3). Catalysed by aldehyde dehydrogenase (NAD+): BKP57_00545, BKP57_03305, BKP57_05580, BKP57_10040, BKP57_16000.
* 3-Methylcrotonyl-CoA <=> 3-Hydroxyisovaleryl-CoA. 3-Hydroxyisovaleryl-CoA <=> 3-Methylcrotonyl-CoA + H2O (R04137, EC 4.2.1.17). Catalysed by enoyl-CoA hydratase: BKP57_15990.
* Acetoacetate => Acetoacetyl-CoA. ATP + Acetoacetate + CoA <=> AMP + Diphosphate + Acetoacetyl-CoA (R01357, EC 6.2.1.16). Catalysed by acetoacetyl-CoA synthetase: BKP57_14035.
* L-Valine <=> 3-Methyl-2-oxobutanoic acid. L-Valine + 2-Oxoglutarate <=> 3-Methyl-2-oxobutanoic acid + L-Glutamate (R01214, EC 2.6.1.42). Catalysed by branched-chain amino acid aminotransferase: BKP57_04590.
* L-Valine <=> 3-Methyl-2-oxobutanoic acid. L-Valine + H2O + NAD+ <=> 3-Methyl-2-oxobutanoic acid + Ammonia + NADH + H+ (R01434, EC 1.4.1.9). Catalysed by leucine dehydrogenase: BKP57_00610.
* 2-Methyl-3-oxopropanoate => Propanoyl-CoA. 2-Methyl-3-oxopropanoate + CoA + NAD+ <=> Propanoyl-CoA + CO2 + NADH + H+ (R00922, EC 1.2.1.27). Catalysed by malonate-semialdehyde dehydrogenase (acetylating) / methylmalonate-semialdehyde dehydrogenase: BKP57_04445.
* L-Isoleucine <=> (S)-3-Methyl-2-oxopentanoic acid. L-Isoleucine + 2-Oxoglutarate <=> (S)-3-Methyl-2-oxopentanoic acid + L-Glutamate (R02199, EC 2.6.1.42). Catalysed by branched-chain amino acid aminotransferase: BKP57_04590.
